# Valine, leucine and isoleucine degradation - Paucimonas lemoignei
KEGG pathway plg00280
Organism: Paucimonas lemoignei (Prokaryotes > Bacteria > Betaproteobacteria > Paucimonas)
The steps and any description are KEGG's general ones. This genome's genes are matched to them by orthology.
Class: Metabolism > Amino acid metabolism

Leucine degradation, leucine => acetoacetate + acetyl-CoA (module M00036, partly present):
1. L-Leucine <=> 4-Methyl-2-oxopentanoate. L-Leucine + 2-Oxoglutarate <=> 4-Methyl-2-oxopentanoate + L-Glutamate (R01090, EC 2.6.1.42). Catalysed by branched-chain amino acid aminotransferase: ilvE (NCTC10937_01335).
2. 4-Methyl-2-oxopentanoate + Enzyme N6-(lipoyl)lysine => [Dihydrolipoyllysine-residue (2-methylpropanoyl)transferase] S-(3-methylbutanoyl)dihydrolipoyllysine. Reaction R07601 then R07602. No gene is listed for this step.
3. [Dihydrolipoyllysine-residue (2-methylpropanoyl)transferase] S-(3-methylbutanoyl)dihydrolipoyllysine => 3-Methylbutanoyl-CoA + Enzyme N6-(dihydrolipoyl)lysine. Reaction R04097. No gene is listed for this step.
4. Enzyme N6-(dihydrolipoyl)lysine => Enzyme N6-(lipoyl)lysine. Enzyme N6-(dihydrolipoyl)lysine + NAD+ <=> Enzyme N6-(lipoyl)lysine + NADH + H+ (R07618, EC 1.8.1.4). Catalysed by dihydrolipoyl dehydrogenase: lpdG (NCTC10937_03288), lpd3 (NCTC10937_05253).
5. From the product of step 3: 3-Methylbutanoyl-CoA => 3-Methylcrotonyl-CoA. 3-Methylbutanoyl-CoA + FAD <=> 3-Methylcrotonyl-CoA + FADH2 (R04095, EC 1.3.8.4, 1.3.8.7). Catalysed by acyl-CoA dehydrogenase: bbsG (NCTC10937_02519), NCTC10937_02756; isovaleryl-CoA dehydrogenase: NCTC10937_02513.
6. 3-Methylcrotonyl-CoA => 3-Methylglutaconyl-CoA. ATP + 3-Methylcrotonyl-CoA + HCO3- <=> ADP + Orthophosphate + 3-Methylglutaconyl-CoA (R04138, EC 6.4.1.4). Catalysed by 3-methylcrotonyl-CoA carboxylase alpha subunit: accA1_2 (NCTC10937_02510); 3-methylcrotonyl-CoA carboxylase beta subunit: NCTC10937_02512.
7. 3-Methylglutaconyl-CoA <=> (S)-3-Hydroxy-3-methylglutaryl-CoA. (S)-3-Hydroxy-3-methylglutaryl-CoA <=> 3-Methylglutaconyl-CoA + H2O (R02085, EC 4.2.1.18). Catalysed by methylglutaconyl-CoA hydratase: fcbB1 (NCTC10937_02511).
8. (S)-3-Hydroxy-3-methylglutaryl-CoA => Acetoacetate. (S)-3-Hydroxy-3-methylglutaryl-CoA <=> Acetyl-CoA + Acetoacetate (R01360, EC 4.1.3.4). Catalysed by hydroxymethylglutaryl-CoA lyase: yngG_1 (NCTC10937_01751), yngG_2 (NCTC10937_02516).

Further reactions:
* Propanoyl-CoA => (S)-Methylmalonyl-CoA. ATP + Propanoyl-CoA + HCO3- <=> ADP + Orthophosphate + (S)-Methylmalonyl-CoA (R01859, EC 6.4.1.3). Catalysed by acetyl-CoA/propionyl-CoA/long-chain acyl-CoA carboxylase, biotin carboxylase, biotin carboxyl carrier protein: accC_1 (NCTC10937_00265).
* L-Leucine <=> 4-Methyl-2-oxopentanoate. L-Leucine + H2O + NAD+ <=> 4-Methyl-2-oxopentanoate + Ammonia + NADH + H+ (R01088, EC 1.4.1.9). Catalysed by leucine dehydrogenase: ldh (NCTC10937_04329).
* (S)-2-Methylbutanoyl-CoA => 2-Methylbut-2-enoyl-CoA. (S)-2-Methylbutanoyl-CoA + Acceptor <=> 2-Methylbut-2-enoyl-CoA + Reduced acceptor (R03172, EC 1.3.8.7). Catalysed by acyl-CoA dehydrogenase: bbsG, NCTC10937_02756.
* 2-Methylbut-2-enoyl-CoA => (2S,3S)-3-Hydroxy-2-methylbutanoyl-CoA. (2S,3S)-3-Hydroxy-2-methylbutanoyl-CoA <=> 2-Methylbut-2-enoyl-CoA + H2O (R04204, EC 4.2.1.17). Catalysed by enoyl-CoA hydratase: echA8_2 (NCTC10937_02799); 3-hydroxyacyl-CoA dehydrogenase / enoyl-CoA hydratase / 3-hydroxybutyryl-CoA epimerase: fadJ (NCTC10937_01854); 3-hydroxyacyl-CoA dehydrogenase / enoyl-CoA hydratase / 3-hydroxybutyryl-CoA epimerase / enoyl-CoA isomerase: fadB (NCTC10937_01944).
* (2S,3S)-3-Hydroxy-2-methylbutanoyl-CoA <=> 2-Methylacetoacetyl-CoA. (2S,3S)-3-Hydroxy-2-methylbutanoyl-CoA + NAD+ <=> 2-Methylacetoacetyl-CoA + NADH + H+ (R04203, EC 1.1.1.35). Catalysed by 3-hydroxyacyl-CoA dehydrogenase / enoyl-CoA hydratase / 3-hydroxybutyryl-CoA epimerase: fadJ; 3-hydroxyacyl-CoA dehydrogenase / enoyl-CoA hydratase / 3-hydroxybutyryl-CoA epimerase / enoyl-CoA isomerase: fadB.
* 2-Methylacetoacetyl-CoA => Propanoyl-CoA + Acetyl-CoA. Propanoyl-CoA + Acetyl-CoA <=> CoA + 2-Methylacetoacetyl-CoA (R00927, EC 2.3.1.16). Catalysed by acetyl-CoA acyltransferase: fadA_2 (NCTC10937_01945).
* Acetyl-CoA <=> Acetoacetyl-CoA. 2 Acetyl-CoA <=> CoA + Acetoacetyl-CoA (R00238, EC 2.3.1.16, 2.3.1.9). Catalysed by acetyl-CoA C-acetyltransferase: thlA_1 (NCTC10937_02800), fadA_1 (NCTC10937_01853), thlA_2 (NCTC10937_04504), fadI (NCTC10937_04740); acetyl-CoA acyltransferase: fadA_2.
* 2-Methylpropanoyl-CoA => 2-Methylprop-2-enoyl-CoA. 2-Methylpropanoyl-CoA + Acceptor <=> 2-Methylprop-2-enoyl-CoA + Reduced acceptor (R02661, EC 1.3.8.7). Catalysed by acyl-CoA dehydrogenase: bbsG, NCTC10937_02756.
* 2-Methylprop-2-enoyl-CoA => (S)-3-Hydroxyisobutyryl-CoA. 2-Methylprop-2-enoyl-CoA + H2O <=> (S)-3-Hydroxyisobutyryl-CoA (R04224, EC 4.2.1.17). Catalysed by enoyl-CoA hydratase: echA8_2; 3-hydroxyacyl-CoA dehydrogenase / enoyl-CoA hydratase / 3-hydroxybutyryl-CoA epimerase: fadJ; 3-hydroxyacyl-CoA dehydrogenase / enoyl-CoA hydratase / 3-hydroxybutyryl-CoA epimerase / enoyl-CoA isomerase: fadB.
* (S)-3-Hydroxyisobutyrate <=> (S)-Methylmalonate semialdehyde. (S)-3-Hydroxyisobutyrate + NAD+ <=> (S)-Methylmalonate semialdehyde + NADH + H+ (R05066, EC 1.1.1.31). Catalysed by 3-hydroxyisobutyrate dehydrogenase: Hgd_1 (NCTC10937_04417), mmsB (NCTC10937_04622), NCTC10937_03111.
* (S)-Methylmalonate semialdehyde => Methylmalonate. (S)-Methylmalonate semialdehyde + NAD+ + H2O <=> Methylmalonate + NADH + H+ (R03869, EC 1.2.1.3). Catalysed by aldehyde dehydrogenase (NAD+): puuC3 (NCTC10937_02751), NCTC10937_01746, gbsA (NCTC10937_04418).
* 3-Methylcrotonyl-CoA <=> 3-Hydroxyisovaleryl-CoA. 3-Hydroxyisovaleryl-CoA <=> 3-Methylcrotonyl-CoA + H2O (R04137, EC 4.2.1.17). Catalysed by enoyl-CoA hydratase: echA8_2; 3-hydroxyacyl-CoA dehydrogenase / enoyl-CoA hydratase / 3-hydroxybutyryl-CoA epimerase: fadJ; 3-hydroxyacyl-CoA dehydrogenase / enoyl-CoA hydratase / 3-hydroxybutyryl-CoA epimerase / enoyl-CoA isomerase: fadB.
* Acetoacetate <=> Acetoacetyl-CoA. Succinyl-CoA + Acetoacetate <=> Succinate + Acetoacetyl-CoA (R00410, EC 2.8.3.5). Catalysed by 3-oxoacid CoA-transferase subunit A: scoA (NCTC10937_03583); 3-oxoacid CoA-transferase subunit B: scoB (NCTC10937_03584).
* L-Valine <=> 3-Methyl-2-oxobutanoic acid. L-Valine + 2-Oxoglutarate <=> 3-Methyl-2-oxobutanoic acid + L-Glutamate (R01214, EC 2.6.1.42). Catalysed by branched-chain amino acid aminotransferase: ilvE.
* L-Valine <=> 3-Methyl-2-oxobutanoic acid. L-Valine + H2O + NAD+ <=> 3-Methyl-2-oxobutanoic acid + Ammonia + NADH + H+ (R01434, EC 1.4.1.9). Catalysed by leucine dehydrogenase: ldh.
* 2-Methyl-3-oxopropanoate => Propanoyl-CoA. 2-Methyl-3-oxopropanoate + CoA + NAD+ <=> Propanoyl-CoA + CO2 + NADH + H+ (R00922, EC 1.2.1.27). Catalysed by malonate-semialdehyde dehydrogenase (acetylating) / methylmalonate-semialdehyde dehydrogenase: mmsA_1 (NCTC10937_04624), mmsA_2 (NCTC10937_04714).
* L-Isoleucine <=> (S)-3-Methyl-2-oxopentanoic acid. L-Isoleucine + 2-Oxoglutarate <=> (S)-3-Methyl-2-oxopentanoic acid + L-Glutamate (R02199, EC 2.6.1.42). Catalysed by branched-chain amino acid aminotransferase: ilvE.
* L-3-Aminoisobutanoate <=> (S)-Methylmalonate semialdehyde. L-Alanine + (S)-Methylmalonate semialdehyde <=> Pyruvate + L-3-Aminoisobutanoate (R04187, EC 2.6.1.18). Catalysed by beta-alanine--pyruvate transaminase: NCTC10937_04715.

Compounds on the reference map, across all species:
Acetyl-CoA; Thiamin diphosphate; Succinyl-CoA; Propanoyl-CoA; L-Leucine; 3-Methyl-2-oxobutanoic acid; Acetoacetate; L-Valine; 4-Methyl-2-oxopentanoate; Acetoacetyl-CoA; 2-Methyl-3-oxopropanoate; (S)-3-Hydroxy-3-methylglutaryl-CoA; L-Isoleucine; 2-Methylpropanoyl-CoA; (S)-3-Methyl-2-oxopentanoic acid; (S)-Methylmalonyl-CoA; (R)-3-Amino-2-methylpropanoate; (R)-Methylmalonyl-CoA; Methylmalonate; 3-Methylbutanoyl-CoA; 3-Methylcrotonyl-CoA; 3-Methylglutaconyl-CoA; L-3-Aminoisobutanoate; 2-Methylacetoacetyl-CoA; 2-Methylbut-2-enoyl-CoA; 2-Methylprop-2-enoyl-CoA; (2S,3S)-3-Hydroxy-2-methylbutanoyl-CoA; Branched chain fatty acid; 3-Hydroxyisovaleryl-CoA; (S)-3-Hydroxyisobutyryl-CoA; (S)-3-Hydroxyisobutyrate; (S)-Methylmalonate semialdehyde; Enzyme N6-(lipoyl)lysine; Enzyme N6-(dihydrolipoyl)lysine; 3-Methyl-1-hydroxybutyl-ThPP; [Dihydrolipoyllysine-residue (2-methylpropanoyl)transferase] S-(3-methylbutanoyl)dihydrolipoyllysine; 2-Methyl-1-hydroxypropyl-ThPP; [Dihydrolipoyllysine-residue (2-methylpropanoyl)transferase] S-(2-methylpropanoyl)dihydrolipoyllysine; 2-Methyl-1-hydroxybutyl-ThPP; [Dihydrolipoyllysine-residue (2-methylpropanoyl)transferase] S-(2-methylbutanoyl)dihydrolipoyllysine; (S)-2-Methylbutanoyl-CoA; 3-Hydroxyisovalerate

Related pathways:
* Citrate cycle (TCA cycle); Pyrimidine metabolism; Valine, leucine and isoleucine biosynthesis; Propanoate metabolism; Terpenoid backbone biosynthesis
